Organism: Salix purpurea
Source: PlantRegMap
Method: promoter motif matches that lie in conserved elements or pass the FunTFBS conservation filter

Targets with a functional binding site (FunTFBS) (25):
SapurV1A.0001s2570, SapurV1A.0019s0900, SapurV1A.0025s0840, SapurV1A.0060s0410, SapurV1A.0084s0060, SapurV1A.0093s0530, SapurV1A.0103s0110, SapurV1A.0150s0130, SapurV1A.0254s0080, SapurV1A.0274s0090, SapurV1A.0305s0120, SapurV1A.0347s0020, SapurV1A.0365s0170, SapurV1A.0442s0050, SapurV1A.0469s0170, SapurV1A.0613s0020, SapurV1A.0654s0090, SapurV1A.0665s0060, SapurV1A.0710s0160, SapurV1A.0836s0110, SapurV1A.1110s0070, SapurV1A.1151s0010, SapurV1A.1366s0010, SapurV1A.1455s0040, SapurV1A.2153s0010

Targets with a motif in a conserved element (146):
SapurV1A.0001s0610 SapurV1A.0006s0860 SapurV1A.0006s0980 SapurV1A.0007s0040 SapurV1A.0007s0980 SapurV1A.0009s0880 SapurV1A.0010s0590 SapurV1A.0010s0900 SapurV1A.0012s0750 SapurV1A.0015s0730 SapurV1A.0016s0700 SapurV1A.0016s0770 SapurV1A.0021s0310 SapurV1A.0023s0310 SapurV1A.0025s0880 SapurV1A.0029s0730 SapurV1A.0031s0380 SapurV1A.0032s0310 SapurV1A.0048s0040 SapurV1A.0049s0270 SapurV1A.0052s0430 SapurV1A.0062s0110 SapurV1A.0066s0190 SapurV1A.0071s0290 SapurV1A.0076s0380
SapurV1A.0077s0080 SapurV1A.0080s0090 SapurV1A.0084s0340 SapurV1A.0084s0510 SapurV1A.0087s0130 SapurV1A.0090s0100 SapurV1A.0090s0800 SapurV1A.0092s0100 SapurV1A.0095s0260 SapurV1A.0104s0180 SapurV1A.0105s0260 SapurV1A.0113s0310 SapurV1A.0114s0450 SapurV1A.0124s0370 SapurV1A.0125s0310 SapurV1A.0128s0060 SapurV1A.0128s0360 SapurV1A.0131s0090 SapurV1A.0137s0190 SapurV1A.0149s0460 SapurV1A.0151s0360 SapurV1A.0155s0180 SapurV1A.0171s0210 SapurV1A.0188s0110 SapurV1A.0218s0420
SapurV1A.0224s0180 SapurV1A.0233s0050 SapurV1A.0252s0390 SapurV1A.0256s0070 SapurV1A.0287s0240 SapurV1A.0319s0110 SapurV1A.0319s0120 SapurV1A.0321s0030 SapurV1A.0327s0040 SapurV1A.0327s0280 SapurV1A.0343s0070 SapurV1A.0344s0170 SapurV1A.0346s0110 SapurV1A.0374s0130 SapurV1A.0376s0120 SapurV1A.0376s0280 SapurV1A.0386s0260 SapurV1A.0390s0210 SapurV1A.0393s0090 SapurV1A.0394s0140 SapurV1A.0407s0120 SapurV1A.0427s0080 SapurV1A.0429s0310 SapurV1A.0439s0240 SapurV1A.0442s0030
SapurV1A.0454s0160 SapurV1A.0476s0090 SapurV1A.0490s0020 SapurV1A.0504s0150 SapurV1A.0511s0130 SapurV1A.0517s0100 SapurV1A.0531s0150 SapurV1A.0536s0060 SapurV1A.0554s0240 SapurV1A.0561s0180 SapurV1A.0594s0120 SapurV1A.0604s0290 SapurV1A.0760s0070 SapurV1A.0762s0090 SapurV1A.0790s0130 SapurV1A.0792s0040 SapurV1A.0804s0050 SapurV1A.0808s0120 SapurV1A.0829s0130 SapurV1A.0829s0150 SapurV1A.0832s0130 SapurV1A.0834s0080 SapurV1A.0845s0070 SapurV1A.0845s0180 SapurV1A.0848s0040
SapurV1A.0850s0110 SapurV1A.0869s0090 SapurV1A.0880s0060 SapurV1A.0890s0080 SapurV1A.0890s0130 SapurV1A.0907s0070 SapurV1A.0907s0100 SapurV1A.0932s0180 SapurV1A.0953s0090 SapurV1A.0957s0030 SapurV1A.0995s0010 SapurV1A.1043s0040 SapurV1A.1200s0100 SapurV1A.1216s0080 SapurV1A.1222s0040 SapurV1A.1275s0030 SapurV1A.1303s0010 SapurV1A.1303s0040 SapurV1A.1370s0090 SapurV1A.1444s0040 SapurV1A.1568s0070 SapurV1A.1582s0030 SapurV1A.1589s0030 SapurV1A.1656s0010 SapurV1A.1711s0020
SapurV1A.1733s0040 SapurV1A.1800s0050 SapurV1A.1820s0010 SapurV1A.1856s0050 SapurV1A.1875s0010 SapurV1A.2055s0010 SapurV1A.2134s0010 SapurV1A.2175s0020 SapurV1A.2187s0020 SapurV1A.2490s0030 SapurV1A.2616s0020 SapurV1A.2715s0020 SapurV1A.2723s0010 SapurV1A.2926s0010 SapurV1A.3058s0020 SapurV1A.3244s0010 SapurV1A.3446s0010 SapurV1A.3827s0020 SapurV1A.3907s0010 SapurV1A.4100s0010 SapurV1A.5978s0010

Regulon: SapurV1A.0009s0880 targets
